Molybdopterin biosynthesis in Columba livia

Class: Cofactor biosynthesis. Proteins placed by automatic annotation (unreviewed entries).

Member: molybdopterin synthase (EC 2.8.1.12). Genes: MOCS2 (A306_00010742, A0A2I0M570)
  2 [molybdopterin-synthase sulfur-carrier protein]-C-terminal-Gly-aminoethanethioate + cyclic pyranopterin phosphate + H2O = molybdopterin + 2 [molybdopterin-synthase sulfur-carrier protein]-C-terminal Gly-Gly + 2 H(+) [RHEA:26333]
Member: molybdopterin molybdotransferase (EC 2.10.1.1); molybdopterin adenylyltransferase (EC 2.7.7.75). Genes: GPHN (A306_00002043, A0A2I0MPF3)
  adenylyl-molybdopterin + molybdate = Mo-molybdopterin + AMP + H(+) [RHEA:35047]
  molybdopterin + ATP + H(+) = adenylyl-molybdopterin + diphosphate [RHEA:31331]
Member: cyclic pyranopterin monophosphate synthase (EC 4.6.1.17); GTP 3',8-cyclase (EC 4.1.99.22). Genes: MOCS1 (A306_00008779, A0A2I0MAM7)
  (8S)-3',8-cyclo-7,8-dihydroguanosine 5'-triphosphate = cyclic pyranopterin phosphate + diphosphate [RHEA:49580]
  GTP + AH2 + S-adenosyl-L-methionine = (8S)-3',8-cyclo-7,8-dihydroguanosine 5'-triphosphate + 5'-deoxyadenosine + L-methionine + A + H(+) [RHEA:49576]
